A KEGG organism pathway
Organism: Bacteroides difficilis (Prokaryotes > Bacteria > Bacteroidota > Bacteroides)
Genes are placed on KEGG's reference pathway by orthology. The organism may not use every step.
Only part of this genome's gene assignments is listed here.

Reactions:
* N-Acetyl-L-glutamate => N-Acetyl-L-glutamate 5-phosphate. ATP + N-Acetyl-L-glutamate <=> ADP + N-Acetyl-L-glutamate 5-phosphate (R02649, EC 2.7.2.8). Catalysed by acetylglutamate kinase: argB (ACNOGP_02985).
* N-Acetyl-L-glutamate 5-phosphate => N-Acetyl-L-glutamate 5-semialdehyde. N-Acetyl-L-glutamate 5-semialdehyde + Orthophosphate + NADP+ <=> N-Acetyl-L-glutamate 5-phosphate + NADPH + H+ (R03443, EC 1.2.1.38). Catalysed by N-acetyl-gamma-glutamyl-phosphate reductase: argC (ACNOGP_01610).
* N-(L-Arginino)succinate => L-Arginine + Fumarate. N-(L-Arginino)succinate <=> Fumarate + L-Arginine (R01086, EC 4.3.2.1). Catalysed by argininosuccinate lyase: argH (ACNOGP_01720).
* L-Glutamine => Carbamoyl phosphate. 2 ATP + L-Glutamine + HCO3- + H2O <=> 2 ADP + Orthophosphate + L-Glutamate + Carbamoyl phosphate (R00575, EC 6.3.5.5). Catalysed by carbamoyl-phosphate synthase small subunit: carA (ACNOGP_13135).
* L-Glutamine => Ammonia. L-Glutamine + H2O <=> L-Glutamate + Ammonia (R00256, EC 3.5.1.2, 6.3.5.5). Catalysed by glutaminase: glsA (ACNOGP_06785); carbamoyl-phosphate synthase small subunit: carA.
* 2-Oxoglutarate => L-Glutamate. L-Aspartate + 2-Oxoglutarate <=> Oxaloacetate + L-Glutamate (R00355, EC 2.6.1.1). Catalysed by aspartate aminotransferase: ACNOGP_11930.

Name of this pathway: Arginine biosynthesis - Bacteroides difficilis
KEGG pathway bds00220
Class: Metabolism > Amino acid metabolism
